# Peptidoglycan biosynthesis - Pseudomonas thivervalensis
KEGG pathway pthv00550
Organism: Pseudomonas thivervalensis (Prokaryotes > Bacteria > other Gammaproteobacteria > Pseudomonas)
Genes are placed on KEGG's reference pathway by orthology. The organism may not use every step.
Only part of this genome's gene assignments is listed here.
Class: Metabolism > Glycan biosynthesis and metabolism

## Reactions
UDP-N-acetyl-alpha-D-glucosamine => UDP-N-acetyl-3-(1-carboxyvinyl)-D-glucosamine. Phosphoenolpyruvate + UDP-N-acetyl-alpha-D-glucosamine <=> UDP-N-acetyl-3-(1-carboxyvinyl)-D-glucosamine + Orthophosphate (R00660, EC 2.5.1.7). Catalysed by UDP-N-acetylglucosamine 1-carboxyvinyltransferase: murA (CE140_15100).
MurAc(oyl-L-Ala-D-gamma-Glu-L-Lys-D-Ala-D-Ala)-diphospho-undecaprenol => Undecaprenyl-diphospho-N-acetylmuramoyl-(N-acetylglucosamine)-L-alanyl-gamma-D-glutamyl-L-lysyl-D-alanyl-D-alanine. MurAc(oyl-L-Ala-D-gamma-Glu-L-Lys-D-Ala-D-Ala)-diphospho-undecaprenol + UDP-N-acetyl-alpha-D-glucosamine <=> Undecaprenyl-diphospho-N-acetylmuramoyl-(N-acetylglucosamine)-L-alanyl-gamma-D-glutamyl-L-lysyl-D-alanyl-D-alanine + UDP (R05662, EC 2.4.1.227). Catalysed by UDP-N-acetylglucosamine--N-acetylmuramyl-(pentapeptide) pyrophosphoryl-undecaprenol N-acetylglucosamine transferase: murG (CE140_22570).
Undecaprenyl-diphospho-N-acetylmuramoyl-L-alanyl-D-glutamyl-meso-2,6-diaminopimeloyl-D-alanyl-D-alanine => Undecaprenyl-diphospho-N-acetylmuramoyl-(N-acetylglucosamine)-L-alanyl-D-glutamyl-meso-2,6-diaminopimeloyl-D-alanyl-D-alanine. Undecaprenyl-diphospho-N-acetylmuramoyl-L-alanyl-D-glutamyl-meso-2,6-diaminopimeloyl-D-alanyl-D-alanine + UDP-N-acetyl-alpha-D-glucosamine <=> Undecaprenyl-diphospho-N-acetylmuramoyl-(N-acetylglucosamine)-L-alanyl-D-glutamyl-meso-2,6-diaminopimeloyl-D-alanyl-D-alanine + UDP (R05032, EC 2.4.1.227). Catalysed by UDP-N-acetylglucosamine--N-acetylmuramyl-(pentapeptide) pyrophosphoryl-undecaprenol N-acetylglucosamine transferase: murG.
trans,trans-Farnesyl diphosphate => di-trans,poly-cis-Undecaprenyl diphosphate. trans,trans-Farnesyl diphosphate + 8 Isopentenyl diphosphate <=> di-trans,poly-cis-Undecaprenyl diphosphate + 8 Diphosphate (R06447, EC 2.5.1.31). Catalysed by undecaprenyl diphosphate synthase: uppS (CE140_14150).

## Other genes on the map
ftsW (CE140_22575): peptidoglycan glycosyltransferase [K03588; EC 2.4.99.28]
mrcB (CE140_23555): penicillin-binding protein 1B [K05365; EC 2.4.99.28, 3.4.16.4]
CE140_17535: peptidase [K05366; EC 2.4.99.28, 3.4.16.4]
mrdA (CE140_24475): penicillin-binding protein 2 [K05515; EC 3.4.16.4]
